DUMP biosynthesis in Maribacter algarum (ex Zhang et al. 2020)

Class: Pyrimidine metabolism. Proteins placed by automatic annotation (unreviewed entries).

Sub-pathway: dUMP from dCTP (dUTP route)
Step 2 of 2: dUTP diphosphatase (EC 3.6.1.23). Genes: dut (FEE95_05585, A0A5S3PVA7)
  dUTP + H2O = dUMP + diphosphate + H(+) [RHEA:10248]
